Fatty acid beta-oxidation in Donghicola eburneus

Class: Lipid metabolism. Proteins placed by automatic annotation (unreviewed entries).

Member: 3-hydroxyacyl-CoA dehydrogenase (EC 1.1.1.35). Genes: fadJ (KARMA_1080, A0A1M4MYM0)
  a (3S)-3-hydroxyacyl-CoA + NAD(+) = a 3-oxoacyl-CoA + NADH + H(+) [RHEA:22432]
